# Protein modification > glycosylation > N-linked glycosylation > paucimannosidic N-glycan formation

Organism: Amborella trichopoda
Source: MapMan bin assignment (PLAZA 5.0)

Protein modification > glycosylation > N-linked glycosylation > paucimannosidic N-glycan formation > beta-N-acetylhexosaminidase (HEXO) (6):
- ATR0737G172
- ATR0737G027
- ATR0943G001
- ATR0737G032
- ATR0751G109
- ATR0743G152

Identifier: 18.1.1.7
Parent bin: Protein modification > glycosylation > N-linked glycosylation
Child terms with annotated genes: Protein modification > glycosylation > N-linked glycosylation > paucimannosidic N-glycan formation > beta-N-acetylhexosaminidase (HEXO) (6)
